Pathway: Biotin metabolism - Leishmania sp. Namibia
KEGG pathway lein00780
Organism: Leishmania sp. Namibia (Eukaryotes > Protists > Euglenozoa > Kinetoplasts)
Projected from a reference pathway through KEGG orthologs, so not all of it need apply to this organism.
Class: Metabolism > Metabolism of cofactors and vitamins

Reactions:
* Malonyl-[acp] methyl ester => 3-Ketoglutaryl-[acp] methyl ester. Malonyl-[acp] methyl ester + Malonyl-[acyl-carrier protein] <=> 3-Ketoglutaryl-[acp] methyl ester + CO2 + Acyl-carrier protein (R10115, EC 2.3.1.179). Catalysed by 3-oxoacyl-[acyl-carrier-protein] synthase II: JIQ42_02080 (94185808).
* 3-Ketoglutaryl-[acp] methyl ester => 3-Hydroxyglutaryl-[acp] methyl ester. 3-Ketoglutaryl-[acp] methyl ester + NADPH + H+ <=> 3-Hydroxyglutaryl-[acp] methyl ester + NADP+ (R10116, EC 1.1.1.100). Catalysed by 3-oxoacyl-[acyl-carrier protein] reductase: JIQ42_04216 (94187879).
* Glutaryl-[acp] methyl ester => 3-Ketopimeloyl-[acp] methyl ester. Glutaryl-[acp] methyl ester + Malonyl-[acyl-carrier protein] <=> 3-Ketopimeloyl-[acp] methyl ester + CO2 + Acyl-carrier protein (R10119, EC 2.3.1.179). Catalysed by 3-oxoacyl-[acyl-carrier-protein] synthase II: JIQ42_02080.
* 3-Ketopimeloyl-[acp] methyl ester => 3-Hydroxypimeloyl-[acp] methyl ester. 3-Ketopimeloyl-[acp] methyl ester + NADPH + H+ <=> 3-Hydroxypimeloyl-[acp] methyl ester + NADP+ (R10120, EC 1.1.1.100). Catalysed by 3-oxoacyl-[acyl-carrier protein] reductase: JIQ42_04216.
* Biotin => Biotinyl-5'-AMP. ATP + Biotin <=> Diphosphate + Biotinyl-5'-AMP (R01074, EC 6.3.4.15). Catalysed by BirA family transcriptional regulator, biotin operon repressor / biotin---[acetyl-CoA-carboxylase] ligase: JIQ42_02680 (94186393).
* Biotinyl-5'-AMP => Holo-[carboxylase]. Biotinyl-5'-AMP + Apo-[carboxylase] <=> AMP + Holo-[carboxylase] (R05145, EC 6.3.4.15). Catalysed by BirA family transcriptional regulator, biotin operon repressor / biotin---[acetyl-CoA-carboxylase] ligase: JIQ42_02680.
